L-homocysteine biosynthesis in Pseudarthrobacter chlorophenolicus A6

Class: Amino-acid biosynthesis. Proteins placed by automatic annotation (unreviewed entries).

Sub-pathway: L-homocysteine from S-adenosyl-L-homocysteine
Step 1 of 1: adenosylhomocysteinase (EC 3.13.2.1). Genes: ahcY (Achl_1269, B8HEZ4)
  S-adenosyl-L-homocysteine + H2O = L-homocysteine + adenosine [RHEA:21708]
